Organism: Candidatus Brocadia sapporoensis. Proteins placed by automatic annotation (unreviewed entries).

Member: glucose-6-phosphate isomerase (EC 5.3.1.9). Genes: pgi (BIY37_04380, A0A1V6M1H9)
  alpha-D-glucose 6-phosphate = beta-D-fructose 6-phosphate [RHEA:11816]
Member: triose-phosphate isomerase (EC 5.3.1.1). Genes: tpiA (BIY37_05890, A0A1V6M0N9)
  D-glyceraldehyde 3-phosphate = dihydroxyacetone phosphate [RHEA:18585]
Member: phosphoenolpyruvate carboxykinase (ATP) (EC 4.1.1.49). Genes: BIY37_10485 (A0A1V6LY71)
  oxaloacetate + ATP = phosphoenolpyruvate + ADP + CO2 [RHEA:18617]
Member: pyruvate carboxylase (EC 6.4.1.1). Genes: BIY37_08475 (A0A1V6LZ58)
  hydrogencarbonate + pyruvate + ATP = oxaloacetate + ADP + phosphate + H(+) [RHEA:20844]

Pathway: gluconeogenesis (carbohydrate biosynthesis) in Candidatus Brocadia sapporoensis.
